Histidine biosynthesis in Euzebyella marina RN62

Genome GCF_003687485.1 (Bacteroidota); 11 of 11 orthologous groups present.

- PrsA, Phosphoribosylpyrophosphate synthetase (COG0462; EC 2.7.6.1): D1013_RS07515 (WP_121848260.1, 297 aa), D1013_RS18645 (WP_121850264.1, 313 aa)
- HisG, ATP phosphoribosyltransferase (COG0040; EC 2.4.2.17): D1013_RS11885 (WP_121850707.1, 285 aa)
- HisI2, Phosphoribosyl-ATP pyrophosphohydrolase (COG0140; EC 3.6.1.31): D1013_RS11930 (WP_121849047.1, 199 aa)
- HisI1, Phosphoribosyl-AMP cyclohydrolase (COG0139; EC 3.5.4.19): D1013_RS11930 (WP_121849047.1, 199 aa)
- HisA, Phosphoribosylformimino-5-aminoimidazole carboxamide ribonucleotide (ProFAR) isomerase (COG0106; EC 5.3.1.16): D1013_RS11915 (WP_121850708.1, 244 aa)
- HisF, Imidazole glycerol-phosphate, synthase subunit (COG0107; EC 4.3.2.10): D1013_RS11920 (WP_121849045.1, 251 aa)
- HisH, Imidazole glycerol-phosphate synthase, glutamine amidotransferase subunit (COG0118; EC 4.3.2.10): D1013_RS11910 (WP_121849044.1, 194 aa)
- HisB2, Imidazole glycerol-phosphate dehydratase (COG0131; EC 4.2.1.19): D1013_RS11905 (WP_121849043.1, 378 aa)
- HisB1/GmhB, Histidinol phosphatase, HAD superfamily (COG0241; EC 3.1.3.15): D1013_RS11905 (WP_121849043.1, 378 aa)
- HIS2, Histidinol phosphatase, PHP family (COG1387; EC 3.1.3.15): D1013_RS16650 (WP_121849903.1, 373 aa)
- HisD, Histidinol dehydrogenase (COG0141; EC 1.1.1.23): D1013_RS11895 (WP_121849041.1, 430 aa)
